Organism: Cucumis sativus L.
Source: MapMan bin assignment (PLAZA 5.0)

Genes assigned to this bin (1):
- CsaV3_3G015170

MapMan bin: RNA processing > organelle machinery > post-transcriptional gene expression regulation > plastidial transcript stability factor (HCF107)
Identifier: 16.11.5.5
Parent bin: RNA processing > organelle machinery > post-transcriptional gene expression regulation
